Pathway: Degradation of flavonoids - Blautia argi
KEGG pathway blau00946
Organism: Blautia argi (Prokaryotes > Bacteria > Clostridia > Blautia)
Genes are placed on KEGG's reference pathway by orthology. The organism may not use every step.
Class: Metabolism > Biosynthesis of other secondary metabolites

Flavonoids are polyphenolic compounds with the C6-C3-C6 skeleton structure. Natural flavonoids, including their O-glycoside and C-glycoside forms, are synthesized as plant secondary metabolites and thus ubiquitously found in foods of plant origin. Because of the potential health benefits of dietary flavonoids, there has been much interest in characterizing the involvement of gut microbiome and identifying key metabolites and their interactions. For example, equol metabolized from soy products is known to have estrogenic activity.

Reactions
  Daidzin => Daidzein. Daidzin + H2O <=> Daidzein + beta-D-Glucose (R13051, EC 3.2.1.21). Catalysed by beta-glucosidase: DQQ01_03645, DQQ01_09155, DQQ01_10440, DQQ01_14870, DQQ01_15020.
  Genistin => Genistein. Genistin + H2O <=> Genistein + beta-D-Glucose (R13052, EC 3.2.1.21). Catalysed by beta-glucosidase: DQQ01_03645, DQQ01_09155, DQQ01_10440, DQQ01_14870, DQQ01_15020.
  Rutin => Isoquercitrin. Rutin + H2O <=> Isoquercitrin + beta-L-Rhamnose (R13063, EC 3.2.1.40). Catalysed by alpha-L-rhamnosidase: DQQ01_15645.
  Isoquercitrin => Quercetin. Isoquercitrin + H2O <=> Quercetin + beta-D-Glucose (R13065, EC 3.2.1.21). Catalysed by beta-glucosidase: DQQ01_03645, DQQ01_09155, DQQ01_10440, DQQ01_14870, DQQ01_15020.
  Naringin => Naringenin 7-O-beta-D-glucoside. Naringin + H2O <=> Naringenin 7-O-beta-D-glucoside + beta-L-Rhamnose (R13064, EC 3.2.1.40). Catalysed by alpha-L-rhamnosidase: DQQ01_15645.
  Naringenin 7-O-beta-D-glucoside => Naringenin. Naringenin 7-O-beta-D-glucoside + H2O <=> Naringenin + beta-D-Glucose (R13081, EC 3.2.1.21). Catalysed by beta-glucosidase: DQQ01_03645, DQQ01_09155, DQQ01_10440, DQQ01_14870, DQQ01_15020.
